# Cellular respiration > tricarboxylic acid cycle > citrate synthase (CSY4/5)

Organism: Spirodela polyrhiza
Source: MapMan bin assignment (MapMan store resource 545)

Genes assigned to this bin (1):
- spipo5g0015300

Identifier: 2.3.1
Parent bin: Cellular respiration > tricarboxylic acid cycle
